# RNA processing > pre-mRNA splicing > spliceosome-associated non-snRNP MOS4-associated complex (MAC)

Organism: Ceratophyllum demersum
Source: MapMan bin assignment (PLAZA 5.0)

RNA processing > pre-mRNA splicing > spliceosome-associated non-snRNP MOS4-associated complex (MAC) > core components (7):
- CDE02G2483
- CDE04G2649
- CDE07G0773
- CDE08G0043
- CDE08G0175
- CDE08G1027
- CDE09G0842

RNA processing > pre-mRNA splicing > spliceosome-associated non-snRNP MOS4-associated complex (MAC) > associated components (19):
CDE10G0655 CDE02G0954 CDE04G0464 CDE04G2309 CDE04G1938 CDE09G1202 CDE02G2737 CDE07G0042 CDE08G1373 CDE10G0556 CDE04G3302 CDE02G1296 CDE02G4062 CDE02G0510 CDE02G2053 CDE02G1105 CDE11G0710 CDE06G2829 CDE02G0190

RNA processing > pre-mRNA splicing > spliceosome-associated non-snRNP MOS4-associated complex (MAC) > recruitment to spliceosome (1):
- CDE06G1054

Identifier: 16.2.5
Parent bin: RNA processing > pre-mRNA splicing
Child terms with annotated genes: RNA processing > pre-mRNA splicing > spliceosome-associated non-snRNP MOS4-associated complex (MAC) > core components (7); RNA processing > pre-mRNA splicing > spliceosome-associated non-snRNP MOS4-associated complex (MAC) > associated components (19); RNA processing > pre-mRNA splicing > spliceosome-associated non-snRNP MOS4-associated complex (MAC) > recruitment to spliceosome (1)
